3-deoxy-D-manno-octulosonate biosynthesis in Flavobacterium nackdongense

Class: Carbohydrate biosynthesis. Proteins placed by automatic annotation (unreviewed entries).

Sub-pathway: 3-deoxy-D-manno-octulosonate from D-ribulose 5-phosphate
Step 2 of 3: 3-deoxy-8-phosphooctulonate synthase (EC 2.5.1.55). Genes: E1750_05515 (A0A4P6Y729)
  D-arabinose 5-phosphate + phosphoenolpyruvate + H2O = 3-deoxy-alpha-D-manno-2-octulosonate-8-phosphate + phosphate [RHEA:14053]
